Organism: Sodalis glossinidius morsitans, genome GCF_000010085.1 (Gammaproteobacteria); 4 of 7 orthologous groups of one pathway present.

- Dcd, dCTP deaminase (COG0717; EC 3.5.4.13): SGP1_RS08380 (WP_011410835.1, 193 aa)
- Dut, dUTP pyrophosphatase (dUTPase) (COG0756; EC 3.6.1.23): SGP1_RS20325 (WP_041867250.1, 152 aa)
- ThyA, Thymidylate synthase (COG0207; EC 2.1.1.45): SGP1_RS18155 (WP_011411707.1, 264 aa)
- Tmk, Thymidylate kinase (COG0125; EC 2.7.4.9): SGP1_RS09180 (WP_011410925.1, 213 aa)
Not found in this genome: NrdD (COG1328), Dut2 (COG4508), ThyX (COG1351)

Pathway or system: Thymidylate biosynthesis.
